Polypeptide chain elongation in Sulfitobacter delicatus

Class: Protein biosynthesis. Proteins placed by automatic annotation (unreviewed entries).

Other members. Genes: efp (SAMN04489759_10332, A0A1G7NIW1)
